A KEGG organism pathway
Organism: Rhincodon typus (whale shark) (Eukaryotes > Animals > other Vertebrates > Cartilaginous fishes)
The steps and any description are KEGG's general ones. This genome's genes are matched to them by orthology.

Reaction sequence 1
1) Palmitoyl-CoA => trans-Hexadec-2-enoyl-CoA. Palmitoyl-CoA + FAD <=> trans-Hexadec-2-enoyl-CoA + FADH2 (R01279, EC 1.3.3.6, 1.3.8.9). Catalysed by acyl-CoA oxidase: acox1 (109934355); very long chain acyl-CoA dehydrogenase: acadvl (109918899).
2) trans-Hexadec-2-enoyl-CoA <=> (S)-3-Hydroxyhexadecanoyl-CoA. (S)-3-Hydroxyhexadecanoyl-CoA <=> trans-Hexadec-2-enoyl-CoA + H2O (R04738, EC 4.2.1.17). Catalysed by enoyl-CoA hydratase: 109917478, echs1 (125486878); enoyl-CoA hydratase / long-chain 3-hydroxyacyl-CoA dehydrogenase: 109910714.
3) (S)-3-Hydroxyhexadecanoyl-CoA <=> 3-Oxopalmitoyl-CoA. (S)-3-Hydroxyhexadecanoyl-CoA + NAD+ <=> 3-Oxopalmitoyl-CoA + NADH + H+ (R04737, EC 1.1.1.211, 1.1.1.35). Catalysed by 3-hydroxyacyl-CoA dehydrogenase: hadh (109931148); enoyl-CoA hydratase / long-chain 3-hydroxyacyl-CoA dehydrogenase: 109910714.
4) 3-Oxopalmitoyl-CoA <=> Tetradecanoyl-CoA + Acetyl-CoA. Tetradecanoyl-CoA + Acetyl-CoA <=> CoA + 3-Oxopalmitoyl-CoA (R03991, EC 2.3.1.16). Catalysed by acetyl-CoA acyltransferase 2: acaa2 (109912458); acetyl-CoA acyltransferase: 109910715; acetyl-CoA acyltransferase 1: acaa1 (109921355).
5) Tetradecanoyl-CoA => trans-Tetradec-2-enoyl-CoA. Tetradecanoyl-CoA + FAD <=> trans-Tetradec-2-enoyl-CoA + FADH2 (R03990, EC 1.3.3.6, 1.3.8.9). Catalysed by acyl-CoA oxidase: acox1; very long chain acyl-CoA dehydrogenase: acadvl.
6) trans-Tetradec-2-enoyl-CoA <=> (S)-3-Hydroxytetradecanoyl-CoA. (S)-3-Hydroxytetradecanoyl-CoA <=> trans-Tetradec-2-enoyl-CoA + H2O (R04740, EC 4.2.1.17). Catalysed by enoyl-CoA hydratase: 109917478, echs1; enoyl-CoA hydratase / long-chain 3-hydroxyacyl-CoA dehydrogenase: 109910714.
7) (S)-3-Hydroxytetradecanoyl-CoA <=> 3-Oxotetradecanoyl-CoA. (S)-3-Hydroxytetradecanoyl-CoA + NAD+ <=> 3-Oxotetradecanoyl-CoA + NADH (R04739, EC 1.1.1.211, 1.1.1.35). Catalysed by 3-hydroxyacyl-CoA dehydrogenase: hadh; enoyl-CoA hydratase / long-chain 3-hydroxyacyl-CoA dehydrogenase: 109910714.
8) 3-Oxotetradecanoyl-CoA <=> Lauroyl-CoA + Acetyl-CoA. Lauroyl-CoA + Acetyl-CoA <=> CoA + 3-Oxotetradecanoyl-CoA (R03858, EC 2.3.1.16). Catalysed by acetyl-CoA acyltransferase 2: acaa2; acetyl-CoA acyltransferase: 109910715; acetyl-CoA acyltransferase 1: acaa1.
9) Lauroyl-CoA => 2-trans-Dodecenoyl-CoA. Lauroyl-CoA + FAD <=> 2-trans-Dodecenoyl-CoA + FADH2 (R03857, EC 1.3.3.6). Catalysed by acyl-CoA oxidase: acox1.
10) 2-trans-Dodecenoyl-CoA <=> (S)-3-Hydroxydodecanoyl-CoA. (S)-3-Hydroxydodecanoyl-CoA <=> 2-trans-Dodecenoyl-CoA + H2O (R04170, EC 4.2.1.17). Catalysed by enoyl-CoA hydratase: 109917478, echs1; enoyl-CoA hydratase / long-chain 3-hydroxyacyl-CoA dehydrogenase: 109910714.
11) (S)-3-Hydroxydodecanoyl-CoA <=> 3-Oxododecanoyl-CoA. (S)-3-Hydroxydodecanoyl-CoA + NAD+ <=> 3-Oxododecanoyl-CoA + NADH + H+ (R04741, EC 1.1.1.211, 1.1.1.35). Catalysed by 3-hydroxyacyl-CoA dehydrogenase: hadh; enoyl-CoA hydratase / long-chain 3-hydroxyacyl-CoA dehydrogenase: 109910714.
12) 3-Oxododecanoyl-CoA <=> Decanoyl-CoA + Acetyl-CoA. Decanoyl-CoA + Acetyl-CoA <=> CoA + 3-Oxododecanoyl-CoA (R04742, EC 2.3.1.16). Catalysed by acetyl-CoA acyltransferase 2: acaa2; acetyl-CoA acyltransferase: 109910715; acetyl-CoA acyltransferase 1: acaa1.
13) Decanoyl-CoA => trans-Dec-2-enoyl-CoA. Decanoyl-CoA + FAD <=> trans-Dec-2-enoyl-CoA + FADH2 (R04754, EC 1.3.3.6). Catalysed by acyl-CoA oxidase: acox1.
14) trans-Dec-2-enoyl-CoA <=> (S)-Hydroxydecanoyl-CoA. (S)-Hydroxydecanoyl-CoA <=> trans-Dec-2-enoyl-CoA + H2O (R04744, EC 4.2.1.17). Catalysed by enoyl-CoA hydratase: 109917478, echs1; enoyl-CoA hydratase / long-chain 3-hydroxyacyl-CoA dehydrogenase: 109910714.
15) (S)-Hydroxydecanoyl-CoA <=> 3-Oxodecanoyl-CoA. (S)-Hydroxydecanoyl-CoA + NAD+ <=> 3-Oxodecanoyl-CoA + NADH + H+ (R04743, EC 1.1.1.211, 1.1.1.35). Catalysed by 3-hydroxyacyl-CoA dehydrogenase: hadh; enoyl-CoA hydratase / long-chain 3-hydroxyacyl-CoA dehydrogenase: 109910714.
16) 3-Oxodecanoyl-CoA <=> Octanoyl-CoA + Acetyl-CoA. Octanoyl-CoA + Acetyl-CoA <=> CoA + 3-Oxodecanoyl-CoA (R03778, EC 2.3.1.16). Catalysed by acetyl-CoA acyltransferase 2: acaa2; acetyl-CoA acyltransferase: 109910715; acetyl-CoA acyltransferase 1: acaa1.
17) Octanoyl-CoA => trans-Oct-2-enoyl-CoA. Octanoyl-CoA + FAD <=> trans-Oct-2-enoyl-CoA + FADH2 (R03777, EC 1.3.3.6). Catalysed by acyl-CoA oxidase: acox1.
18) trans-Oct-2-enoyl-CoA <=> (S)-3-Hydroxyoctanoyl-CoA. (S)-3-Hydroxyoctanoyl-CoA <=> trans-Oct-2-enoyl-CoA + H2O (R04746, EC 4.2.1.17). Catalysed by enoyl-CoA hydratase: 109917478, echs1; enoyl-CoA hydratase / long-chain 3-hydroxyacyl-CoA dehydrogenase: 109910714.
19) (S)-3-Hydroxyoctanoyl-CoA <=> 3-Oxooctanoyl-CoA. (S)-3-Hydroxyoctanoyl-CoA + NAD+ <=> 3-Oxooctanoyl-CoA + NADH + H+ (R04745, EC 1.1.1.211, 1.1.1.35). Catalysed by 3-hydroxyacyl-CoA dehydrogenase: hadh; enoyl-CoA hydratase / long-chain 3-hydroxyacyl-CoA dehydrogenase: 109910714.
20) 3-Oxooctanoyl-CoA <=> Hexanoyl-CoA + Acetyl-CoA. Hexanoyl-CoA + Acetyl-CoA <=> CoA + 3-Oxooctanoyl-CoA (R04747, EC 2.3.1.16). Catalysed by acetyl-CoA acyltransferase 2: acaa2; acetyl-CoA acyltransferase: 109910715; acetyl-CoA acyltransferase 1: acaa1.
21) Hexanoyl-CoA => trans-Hex-2-enoyl-CoA. Hexanoyl-CoA + FAD <=> trans-Hex-2-enoyl-CoA + FADH2 (R04751, EC 1.3.3.6, 1.3.8.1, 1.3.8.5). Catalysed by acyl-CoA oxidase: acox1; butyryl-CoA dehydrogenase: acads (109931396); short-chain 2-methylacyl-CoA dehydrogenase: acadsb (109927465).
22) trans-Hex-2-enoyl-CoA <=> (S)-Hydroxyhexanoyl-CoA. (S)-Hydroxyhexanoyl-CoA <=> trans-Hex-2-enoyl-CoA + H2O (R04749, EC 4.2.1.17). Catalysed by enoyl-CoA hydratase: 109917478, echs1; enoyl-CoA hydratase / long-chain 3-hydroxyacyl-CoA dehydrogenase: 109910714.
23) (S)-Hydroxyhexanoyl-CoA <=> 3-Oxohexanoyl-CoA. (S)-Hydroxyhexanoyl-CoA + NAD+ <=> 3-Oxohexanoyl-CoA + NADH + H+ (R04748, EC 1.1.1.211, 1.1.1.35). Catalysed by 3-hydroxyacyl-CoA dehydrogenase: hadh; enoyl-CoA hydratase / long-chain 3-hydroxyacyl-CoA dehydrogenase: 109910714.
24) 3-Oxohexanoyl-CoA <=> Butanoyl-CoA + Acetyl-CoA. Acetyl-CoA + Butanoyl-CoA <=> CoA + 3-Oxohexanoyl-CoA (R01177, EC 2.3.1.16, 2.3.1.9). Catalysed by acetyl-CoA C-acetyltransferase: acat1 (109934180), acat2 (109938250); acetyl-CoA acyltransferase 2: acaa2; acetyl-CoA acyltransferase: 109910715; acetyl-CoA acyltransferase 1: acaa1.
25) Butanoyl-CoA => Crotonoyl-CoA. Butanoyl-CoA + FAD <=> FADH2 + Crotonoyl-CoA (R01175, EC 1.3.3.6, 1.3.8.1). Catalysed by acyl-CoA oxidase: acox1; butyryl-CoA dehydrogenase: acads; short-chain 2-methylacyl-CoA dehydrogenase: acadsb.
26) Crotonoyl-CoA <=> (S)-3-Hydroxybutanoyl-CoA. (S)-3-Hydroxybutanoyl-CoA <=> Crotonoyl-CoA + H2O (R03026, EC 4.2.1.17). Catalysed by enoyl-CoA hydratase: 109917478, echs1; enoyl-CoA hydratase / long-chain 3-hydroxyacyl-CoA dehydrogenase: 109910714.
27) (S)-3-Hydroxybutanoyl-CoA <=> Acetoacetyl-CoA. (S)-3-Hydroxybutanoyl-CoA + NAD+ <=> Acetoacetyl-CoA + NADH + H+ (R01975, EC 1.1.1.35). Catalysed by 3-hydroxyacyl-CoA dehydrogenase: hadh.
28) Acetoacetyl-CoA <=> Acetyl-CoA. 2 Acetyl-CoA <=> CoA + Acetoacetyl-CoA (R00238, EC 2.3.1.16, 2.3.1.9). Catalysed by acetyl-CoA C-acetyltransferase: acat1, acat2; acetyl-CoA acyltransferase 2: acaa2; acetyl-CoA acyltransferase: 109910715; acetyl-CoA acyltransferase 1: acaa1.

Further reactions
Hexadecanoic acid <=> Palmitoyl-CoA. ATP + Hexadecanoic acid + CoA <=> AMP + Palmitoyl-CoA + Diphosphate (R01280, EC 6.2.1.3). Catalysed by long-chain-fatty-acid---CoA ligase: 109913277, acsl1a (109916086), acsl3a (109928777), acsl4a (109931657), acsl5 (109939045); long-chain-fatty-acid---CoA ligase: 109911097, 109911665.
L-Palmitoylcarnitine => Palmitoyl-CoA. Palmitoyl-CoA + L-Carnitine <=> CoA + L-Palmitoylcarnitine (R01923, EC 2.3.1.21). Catalysed by carnitine O-palmitoyltransferase 1, liver isoform: cpt1ab (109924396), 109938367; carnitine O-palmitoyltransferase 2: cpt2 (109913668).
Glutaryl-CoA => Crotonoyl-CoA. Glutaryl-CoA + FAD <=> FADH2 + Crotonoyl-CoA + CO2 (R02487, EC 1.3.8.6). Catalysed by glutaryl-CoA dehydrogenase: 109913937.
cis,cis-3,6-Dodecadienoyl-CoA <=> trans,cis-Lauro-2,6-dienoyl-CoA (R04756, EC 5.3.3.8). Catalysed by Delta3-Delta2-enoyl-CoA isomerase: eci1 (109927107).
Primary alcohol <=> Aldehyde. Primary alcohol + NAD+ <=> Aldehyde + NADH + H+ (R00623, EC 1.1.1.1). Catalysed by S-(hydroxymethyl)glutathione dehydrogenase / alcohol dehydrogenase: 109921237.
Aldehyde <=> Fatty acid. Aldehyde + NAD+ + H2O <=> Fatty acid + NADH + H+ (R00631, EC 1.2.1.3). Catalysed by aldehyde dehydrogenase (NAD+): 109919973, 109928755, 109934852; aldehyde dehydrogenase family 9 member A1: aldh9a1a.1 (109934140); aldehyde dehydrogenase family 7 member A1: 109914520.
Fatty acid => omega-Hydroxy fatty acid. Fatty acid + Oxygen + [Reduced NADPH---hemoprotein reductase] <=> omega-Hydroxy fatty acid + [Oxidized NADPH---hemoprotein reductase] + H2O (R01348, EC 1.14.14.80). Catalysed by long-chain fatty acid omega-monooxygenase: cyp2u1 (109928317).

This pathway is Fatty acid degradation - Rhincodon typus (whale shark).
KEGG pathway rtp00071
Class: Metabolism > Lipid metabolism

Modules complete in this genome
beta-Oxidation, acyl-CoA synthesis (M00086)
beta-Oxidation (M00087)
